A KEGG organism pathway
Organism: Bacillus pumilus SAFR-032 (Prokaryotes > Bacteria > Bacilli > Bacillus)
The steps and any description are KEGG's general ones. This genome's genes are matched to them by orthology.

Reaction sequence 1
(1) Pyruvate + Thiamin diphosphate => 2-(alpha-Hydroxyethyl)thiamine diphosphate. Pyruvate + Thiamin diphosphate <=> 2-(alpha-Hydroxyethyl)thiamine diphosphate + CO2 (R00014, EC 1.2.4.1). Catalysed by pyruvate dehydrogenase E1 component subunit alpha: BPUM_1355; pyruvate dehydrogenase E1 component subunit beta: BPUM_1356.
(2) 2-(alpha-Hydroxyethyl)thiamine diphosphate + Enzyme N6-(lipoyl)lysine <=> [Dihydrolipoyllysine-residue acetyltransferase] S-acetyldihydrolipoyllysine + Thiamin diphosphate (R03270, EC 1.2.4.1). Catalysed by pyruvate dehydrogenase E1 component subunit alpha: BPUM_1355; pyruvate dehydrogenase E1 component subunit beta: BPUM_1356.
(3) [Dihydrolipoyllysine-residue acetyltransferase] S-acetyldihydrolipoyllysine => Acetyl-CoA + Enzyme N6-(dihydrolipoyl)lysine. Acetyl-CoA + Enzyme N6-(dihydrolipoyl)lysine <=> CoA + [Dihydrolipoyllysine-residue acetyltransferase] S-acetyldihydrolipoyllysine (R02569, EC 2.3.1.12). Catalysed by pyruvate dehydrogenase E2 component (dihydrolipoyllysine-residue acetyltransferase): BPUM_0453, BPUM_1173, BPUM_1357.
- Alternative to steps 1-3: Pyruvate => Acetyl-CoA. Pyruvate + CoA + NAD+ <=> Acetyl-CoA + CO2 + NADH + H+ (R00209, EC 1.2.1.104). Catalysed by pyruvate dehydrogenase E1 component subunit alpha: BPUM_1355; pyruvate dehydrogenase E1 component subunit beta: BPUM_1356; dihydrolipoyl dehydrogenase: acoL (BPUM_0454), BPUM_1174, BPUM_1358, BPUM_2145; pyruvate dehydrogenase E2 component (dihydrolipoyllysine-residue acetyltransferase): BPUM_0453, BPUM_1173, BPUM_1357.
(4) Enzyme N6-(dihydrolipoyl)lysine <=> Enzyme N6-(lipoyl)lysine. Enzyme N6-(dihydrolipoyl)lysine + NAD+ <=> Enzyme N6-(lipoyl)lysine + NADH + H+ (R07618, EC 1.8.1.4). Catalysed by dihydrolipoyl dehydrogenase: acoL, BPUM_1174, BPUM_1358, BPUM_2145.

Reaction sequence 2
(1) Glycine + Lipoylprotein <=> [Protein]-S8-aminomethyldihydrolipoyllysine + CO2 (R03425, EC 1.4.4.2). Catalysed by glycine cleavage system P protein (glycine dehydrogenase) subunit 1: BPUM_2188; glycine cleavage system P protein (glycine dehydrogenase) subunit 2: BPUM_2187.
(2) [Protein]-S8-aminomethyldihydrolipoyllysine + Tetrahydrofolate <=> Dihydrolipoylprotein + 5,10-Methylenetetrahydrofolate + Ammonia (R04125, EC 2.1.2.10). Catalysed by glycine cleavage system T protein (aminomethyltransferase): BPUM_2189.
(3) Dihydrolipoylprotein <=> Lipoylprotein. Dihydrolipoylprotein + NAD+ <=> Lipoylprotein + NADH + H+ (R03815, EC 1.8.1.4). Catalysed by dihydrolipoyl dehydrogenase: acoL, BPUM_1174, BPUM_1358, BPUM_2145.
(4) From the substrate of step 2: Glycine + Tetrahydrofolate => Ammonia + 5,10-Methylenetetrahydrofolate. Glycine + Tetrahydrofolate + NAD+ <=> 5,10-Methylenetetrahydrofolate + Ammonia + CO2 + NADH + H+ (R01221, EC 1.4.1.27). Catalysed by glycine cleavage system P protein (glycine dehydrogenase) subunit 1: BPUM_2188; glycine cleavage system P protein (glycine dehydrogenase) subunit 2: BPUM_2187; dihydrolipoyl dehydrogenase: acoL, BPUM_1174, BPUM_1358, BPUM_2145; glycine cleavage system T protein (aminomethyltransferase): BPUM_2189; glycine cleavage system H protein: BPUM_2938.

Reaction sequence 3
(1) Octanoyl-[acp] => [Glycine cleavage system H]-N6-octanoyl-L-lysine. Octanoyl-[acp] + Glycine cleavage system H <=> [Glycine cleavage system H]-N6-octanoyl-L-lysine + Acyl-carrier protein (R12428, EC 2.3.1.181). Catalysed by lipoyl(octanoyl) transferase: BPUM_2185.
(2) [Glycine cleavage system H]-N6-octanoyl-L-lysine => Dihydrolipoylprotein. [Glycine cleavage system H]-N6-octanoyl-L-lysine + [Fe-S] cluster scaffold protein carrying a [4Fe-4S]2+ cluster + 2 S-Adenosyl-L-methionine + 2 Reduced [2Fe-2S] ferredoxin + 8 H+ <=> Dihydrolipoylprotein + [Fe-S] cluster scaffold protein + 2 Hydrogen sulfide + 4 Fe2+ + 2 L-Methionine + 2 5'-Deoxyadenosine + 2 Oxidized [2Fe-2S] ferredoxin (R12424, EC 2.8.1.8). Catalysed by lipoyl synthase: BPUM_2896.
(3) Dihydrolipoylprotein => Enzyme N6-(dihydrolipoyl)lysine. Dihydrolipoylprotein + Lipoyl-carrier protein E2 <=> Glycine cleavage system H + Enzyme N6-(dihydrolipoyl)lysine (R12432, EC 2.3.1.204). Catalysed by lipoyl-[GcvH]:protein N-lipoyltransferase: BPUM_3400.

Further reactions
- [Lipoyl-carrier protein E2]-N6-octanoyl-L-lysine => Enzyme N6-(dihydrolipoyl)lysine. [Lipoyl-carrier protein E2]-N6-octanoyl-L-lysine + [Fe-S] cluster scaffold protein carrying a [4Fe-4S]2+ cluster + 2 S-Adenosyl-L-methionine + 2 Reduced [2Fe-2S] ferredoxin + 8 H+ <=> Enzyme N6-(dihydrolipoyl)lysine + [Fe-S] cluster scaffold protein + 2 Hydrogen sulfide + 4 Fe2+ + 2 L-Methionine + 2 5'-Deoxyadenosine + 2 Oxidized [2Fe-2S] ferredoxin (R12423, EC 2.8.1.8). Catalysed by lipoyl synthase: BPUM_2896.
- Links Enzyme N6-(dihydrolipoyl)lysine + 2-Methylpropanoyl-CoA and [Dihydrolipoyllysine-residue (2-methylpropanoyl)transferase] S-(2-methylpropanoyl)dihydrolipoyllysine. 2-Methylpropanoyl-CoA + Enzyme N6-(dihydrolipoyl)lysine <=> CoA + [Dihydrolipoyllysine-residue (2-methylpropanoyl)transferase] S-(2-methylpropanoyl)dihydrolipoyllysine (R02662, EC 2.3.1.168). Catalysed by 2-oxoisovalerate dehydrogenase E2 component (dihydrolipoyl transacylase): BPUM_2142.
- Links Enzyme N6-(dihydrolipoyl)lysine + (S)-2-Methylbutanoyl-CoA and [Dihydrolipoyllysine-residue (2-methylpropanoyl)transferase] S-(2-methylbutanoyl)dihydrolipoyllysine. (S)-2-Methylbutanoyl-CoA + Enzyme N6-(dihydrolipoyl)lysine <=> CoA + [Dihydrolipoyllysine-residue (2-methylpropanoyl)transferase] S-(2-methylbutanoyl)dihydrolipoyllysine (R03174, EC 2.3.1.168). Catalysed by 2-oxoisovalerate dehydrogenase E2 component (dihydrolipoyl transacylase): BPUM_2142.
- Links Enzyme N6-(dihydrolipoyl)lysine + 3-Methylbutanoyl-CoA and [Dihydrolipoyllysine-residue (2-methylpropanoyl)transferase] S-(3-methylbutanoyl)dihydrolipoyllysine. 3-Methylbutanoyl-CoA + Enzyme N6-(dihydrolipoyl)lysine <=> CoA + [Dihydrolipoyllysine-residue (2-methylpropanoyl)transferase] S-(3-methylbutanoyl)dihydrolipoyllysine (R04097, EC 2.3.1.168). Catalysed by 2-oxoisovalerate dehydrogenase E2 component (dihydrolipoyl transacylase): BPUM_2142.
- 2-Oxoglutarate + Thiamin diphosphate => 3-Carboxy-1-hydroxypropyl-ThPP. 2-Oxoglutarate + Thiamin diphosphate <=> 3-Carboxy-1-hydroxypropyl-ThPP + CO2 (R00621, EC 1.2.4.2). Catalysed by 2-oxoglutarate dehydrogenase E1 component: BPUM_1862.
- 3-Carboxy-1-hydroxypropyl-ThPP + Enzyme N6-(lipoyl)lysine <=> [Dihydrolipoyllysine-residue succinyltransferase] S-succinyldihydrolipoyllysine + Thiamin diphosphate (R03316, EC 1.2.4.2). Catalysed by 2-oxoglutarate dehydrogenase E1 component: BPUM_1862.
- Links Thiamin diphosphate + 3-Methyl-2-oxobutanoic acid and 2-Methyl-1-hydroxypropyl-ThPP. 3-Methyl-2-oxobutanoic acid + Thiamin diphosphate <=> 2-Methyl-1-hydroxypropyl-ThPP + CO2 (R07599, EC 1.2.4.4). Catalysed by 2-oxoisovalerate dehydrogenase E1 component subunit alpha: BPUM_2144; 2-oxoisovalerate dehydrogenase E1 component subunit beta: BPUM_2143.
- Links 2-Methyl-1-hydroxypropyl-ThPP + Enzyme N6-(lipoyl)lysine and Thiamin diphosphate + [Dihydrolipoyllysine-residue (2-methylpropanoyl)transferase] S-(2-methylpropanoyl)dihydrolipoyllysine. 2-Methyl-1-hydroxypropyl-ThPP + Enzyme N6-(lipoyl)lysine <=> [Dihydrolipoyllysine-residue (2-methylpropanoyl)transferase] S-(2-methylpropanoyl)dihydrolipoyllysine + Thiamin diphosphate (R07600, EC 1.2.4.4). Catalysed by 2-oxoisovalerate dehydrogenase E1 component subunit alpha: BPUM_2144; 2-oxoisovalerate dehydrogenase E1 component subunit beta: BPUM_2143.
- Links Thiamin diphosphate + 4-Methyl-2-oxopentanoate and 3-Methyl-1-hydroxybutyl-ThPP. 4-Methyl-2-oxopentanoate + Thiamin diphosphate <=> 3-Methyl-1-hydroxybutyl-ThPP + CO2 (R07601, EC 1.2.4.4). Catalysed by 2-oxoisovalerate dehydrogenase E1 component subunit alpha: BPUM_2144; 2-oxoisovalerate dehydrogenase E1 component subunit beta: BPUM_2143.
- Links 3-Methyl-1-hydroxybutyl-ThPP + Enzyme N6-(lipoyl)lysine and Thiamin diphosphate + [Dihydrolipoyllysine-residue (2-methylpropanoyl)transferase] S-(3-methylbutanoyl)dihydrolipoyllysine. 3-Methyl-1-hydroxybutyl-ThPP + Enzyme N6-(lipoyl)lysine <=> [Dihydrolipoyllysine-residue (2-methylpropanoyl)transferase] S-(3-methylbutanoyl)dihydrolipoyllysine + Thiamin diphosphate (R07602, EC 1.2.4.4). Catalysed by 2-oxoisovalerate dehydrogenase E1 component subunit alpha: BPUM_2144; 2-oxoisovalerate dehydrogenase E1 component subunit beta: BPUM_2143.
- Links Thiamin diphosphate + (S)-3-Methyl-2-oxopentanoic acid and 2-Methyl-1-hydroxybutyl-ThPP. (S)-3-Methyl-2-oxopentanoic acid + Thiamin diphosphate <=> 2-Methyl-1-hydroxybutyl-ThPP + CO2 (R07603, EC 1.2.4.4). Catalysed by 2-oxoisovalerate dehydrogenase E1 component subunit alpha: BPUM_2144; 2-oxoisovalerate dehydrogenase E1 component subunit beta: BPUM_2143.
- Links 2-Methyl-1-hydroxybutyl-ThPP + Enzyme N6-(lipoyl)lysine and Thiamin diphosphate + [Dihydrolipoyllysine-residue (2-methylpropanoyl)transferase] S-(2-methylbutanoyl)dihydrolipoyllysine. 2-Methyl-1-hydroxybutyl-ThPP + Enzyme N6-(lipoyl)lysine <=> [Dihydrolipoyllysine-residue (2-methylpropanoyl)transferase] S-(2-methylbutanoyl)dihydrolipoyllysine + Thiamin diphosphate (R07604, EC 1.2.4.4). Catalysed by 2-oxoisovalerate dehydrogenase E1 component subunit alpha: BPUM_2144; 2-oxoisovalerate dehydrogenase E1 component subunit beta: BPUM_2143.
- [Dihydrolipoyllysine-residue succinyltransferase] S-glutaryldihydrolipoyllysine => Enzyme N6-(dihydrolipoyl)lysine + Glutaryl-CoA. Glutaryl-CoA + Enzyme N6-(dihydrolipoyl)lysine <=> CoA + [Dihydrolipoyllysine-residue succinyltransferase] S-glutaryldihydrolipoyllysine (R02571, EC 2.3.1.61). Catalysed by 2-oxoglutarate dehydrogenase E2 component (dihydrolipoamide succinyltransferase): BPUM_1861.
- [Dihydrolipoyllysine-residue succinyltransferase] S-succinyldihydrolipoyllysine => Succinyl-CoA + Enzyme N6-(dihydrolipoyl)lysine. Succinyl-CoA + Enzyme N6-(dihydrolipoyl)lysine <=> CoA + [Dihydrolipoyllysine-residue succinyltransferase] S-succinyldihydrolipoyllysine (R02570, EC 2.3.1.61). Catalysed by 2-oxoglutarate dehydrogenase E2 component (dihydrolipoamide succinyltransferase): BPUM_1861.
- (R)-Lipoate => Lipoyl-AMP. ATP + (R)-Lipoate <=> Diphosphate + Lipoyl-AMP (R07770, EC 6.3.1.20). Catalysed by lipoate---protein ligase: BPUM_0968.
- Octanoic acid => [Lipoyl-carrier protein E2]-N6-octanoyl-L-lysine. ATP + Octanoic acid + Lipoyl-carrier protein E2 <=> [Lipoyl-carrier protein E2]-N6-octanoyl-L-lysine + AMP + Diphosphate (R12429, EC 6.3.1.20). Catalysed by lipoate---protein ligase: BPUM_0968.
- (R)-Lipoate => Lipoylprotein. ATP + (R)-Lipoate + Glycine cleavage system H <=> Lipoylprotein + AMP + Diphosphate (R12433, EC 6.3.1.20). Catalysed by lipoate---protein ligase: BPUM_0968.
- Dihydrolipoate => Dihydrolipoyl-AMP. ATP + Dihydrolipoate <=> Dihydrolipoyl-AMP + Diphosphate (R12434). Catalysed by lipoate---protein ligase: BPUM_0968.
- (R)-Lipoate => Enzyme N6-(lipoyl)lysine. ATP + (R)-Lipoate + Lipoyl-carrier protein E2 <=> Enzyme N6-(lipoyl)lysine + AMP + Diphosphate (R12449, EC 6.3.1.20). Catalysed by lipoate---protein ligase: BPUM_0968.

Name of this pathway: Lipoic acid metabolism - Bacillus pumilus SAFR-032
KEGG pathway bpu00785
Class: Metabolism > Metabolism of cofactors and vitamins

Modules complete in this genome
- Glycine cleavage system (M00621)
- Pyruvate oxidation, pyruvate => acetyl-CoA (M00307)
- Lipoic acid biosynthesis, animals and bacteria, octanoyl-ACP => dihydrolipoyl-H => dihydrolipoyl-E2 (M00883)
